Selenocysteinyl-tRNA(Sec) biosynthesis in Melghiribacillus thermohalophilus

Class: Aminoacyl-tRNA biosynthesis. Proteins placed by automatic annotation (unreviewed entries).

Sub-pathway: L-seryl-tRNA(Sec) from L-serine and tRNA(Sec)
Step 1 of 1: serine--tRNA ligase (EC 6.1.1.11). Genes: serS (EDD68_10598, A0A4R3NBU6)
  tRNA(Ser) + L-serine + ATP = L-seryl-tRNA(Ser) + AMP + diphosphate + H(+) [RHEA:12292]
  tRNA(Sec) + L-serine + ATP = L-seryl-tRNA(Sec) + AMP + diphosphate + H(+) [RHEA:42580]

Sub-pathway: selenocysteinyl-tRNA(Sec) from L-seryl-tRNA(Sec) (bacterial route)
Step 1 of 1: L-seryl-tRNA(Sec) selenium transferase (EC 2.9.1.1). Genes: selA (EDD68_1018, A0A4R3NCN3)
  L-seryl-tRNA(Sec) + selenophosphate + H(+) = L-selenocysteinyl-tRNA(Sec) + phosphate [RHEA:22728]
